KDO(2)-lipid A biosynthesis in Pseudomonas chlororaphis

Class: Glycolipid biosynthesis. Proteins placed by automatic annotation (unreviewed entries).

Sub-pathway: KDO(2)-lipid A from CMP-3-deoxy-D-manno-octulosonate and lipid IV(A)
Step 3 of 4: Kdo2-lipid IVA acyltransferase (EC 2.3.1.241). Genes: lpxL (VM99_10275, A0A0G3GFV0)
  an alpha-Kdo-(2->4)-alpha-Kdo-(2->6)-lipid IVA + a fatty acyl-[ACP] = an alpha-Kdo-(2->4)-alpha-Kdo-(2->6)-(acyl)-lipid IVA + holo-[ACP] [RHEA:69396]

Not placed at a step:
Other members. Genes: acpP (BTN82_08505, A0A068AK11)
